A KEGG organism pathway
Organism: Lemur catta (Ring-tailed lemur) (Eukaryotes > Animals > Mammals > Primates)
Genes are placed on KEGG's reference pathway by orthology. The organism may not use every step.

## Interactions and regulation (reference wiring, genes placed by orthology)
Triiodothyronine activates the complex of ITGB3 + ITGAV.
The complex of ITGB3 + ITGAV indirectly activates PLCB4 group (PLCB4, PLCB1, PLCB2, PLCB3, PLCD3, PLCD1, PLCD4, PLCE1, PLCG1, PLCG2, PLCZ1) and HRAS/KRAS/NRAS.
HRAS/KRAS/NRAS activates RAF1.
RAF1 activates MAP2K1/MAP2K2 by phosphorylation.
MAP2K1/MAP2K2 activates MAPK1/MAPK3 by phosphorylation.
MAPK1/MAPK3 activates STAT1, TP53, ESR1 and THRB by phosphorylation.
MAPK1/MAPK3 activates ATP1A3 group (ATP1A3, ATP1A1, ATP1B4, ATP1B3, ATP1B1, ATP1B2, FXYD2, 123635182 [ATP1A], 123635183 [ATP1A]).
PLCB4 group activates D-myo-Inositol 1,4,5-trisphosphate and Diacylglycerol.
Diacylglycerol activates PRKCA/PRKCB/PRKCG.
PRKCA/PRKCB/PRKCG indirectly activates MAPK1/MAPK3.
PRKCA/PRKCB/PRKCG activates SLC9A1 by phosphorylation.
3',5'-Cyclic AMP activates PRKACB/PRKACA.
PRKACB/PRKACA activates MAP2K1/MAP2K2.
The complex of NCOR1 + SIN3A + HDAC2 group (HDAC2, HDAC1, HDAC3, 123630240 [HDAC1_2], 123634666 [HDAC1_2]) binds the complex of THRA/THRB + RXRA/RXRB/RXRG.
Triiodothyronine binds THRA/THRB.
Thyroxine activates the complex of ITGB3 + ITGAV.
Calcium cation activates PRKCA/PRKCB/PRKCG.
The complex of KAT2A/KAT2B + NCOA1/NCOA2/NCOA3 + CREBBP/EP300 binds the complex of THRA/THRB + RXRA/RXRB/RXRG.
The complex of MED4 group (MED4, MED12, MED12L, MED13, MED13L, MED16, MED17, MED24, MED27, MED30) + MED1 + MED4 group binds the complex of THRA/THRB + RXRA/RXRB/RXRG.
Triiodothyronine activates the complex of ITGB3 + ITGAV.
The complex of ITGB3 + ITGAV activates SRC.
SRC activates PIK3CB group (PIK3CB, PIK3CA, PIK3CD, PIK3R2, PIK3R1, 123634187 [PIK3R1_2_3]) by phosphorylation.
PIK3CB group indirectly activates ATP1A3 group.
PIK3CB group activates Phosphatidylinositol-3,4,5-trisphosphate.
PIK3CB group activates THRA.
PIK3CB group indirectly induces expression of RCAN2 and HIF1A.
Phosphatidylinositol-3,4,5-trisphosphate activates AKT2/AKT3/AKT1.
AKT2/AKT3/AKT1 activates MDM2/123627975 [MDM2], TBC1D4 and PFKFB2 by phosphorylation.
AKT2/AKT3/AKT1 inhibits GSK3B, TSC2, BAD, FOXO1 and CASP9 by phosphorylation.
TSC2 inhibits RHEB.
RHEB activates MTOR.
GSK3B inhibits CTNNB1 by phosphorylation.
MDM2/123627975 [MDM2] inhibits TP53.
HIF1A induces expression of SLC2A1 and PFKP/PFKL/PFKM.
THRB induces expression of CCND1, GATA4, RCAN1, HIF1A, MYC, MYH7/123620271 [MYH6_7], ATP2A3/ATP2A2/ATP2A1, PLN, WNT4 and CTNNB1.
Triiodothyronine binds THRB and THRA.
THRB activates PIK3CB group.
PDPK1 activates AKT2/AKT3/AKT1.
THRA induces expression of MYH7/123620271 [MYH6_7], ATP2A3/ATP2A2/ATP2A1, PLN, WNT4, CTNNB1, NOTCH1 group (NOTCH1, NOTCH2, NOTCH3, NOTCH4) and BMP4.
Thyroxine binds THRA.
THRA activates ACTB/ACTG1.

## Genes
WNT4 (123635867): protein Wnt-4 isoform X1 [K00408]
PFKP (123623555): ATP-dependent 6-phosphofructokinase, platelet type isoform X1 [K00850; EC 2.7.1.11]
PFKL (123630802): ATP-dependent 6-phosphofructokinase, liver type isoform X1 [K00850; EC 2.7.1.11]
PFKM (123640461): ATP-dependent 6-phosphofructokinase, muscle type isoform X1 [K00850; EC 2.7.1.11]
PIK3CB (123629856): phosphatidylinositol 4,5-bisphosphate 3-kinase catalytic subunit beta isoform isoform X1 [K00922; EC 2.7.1.153]
PIK3CA (123630278): phosphatidylinositol 4,5-bisphosphate 3-kinase catalytic subunit alpha isoform [K00922; EC 2.7.1.153]
PIK3CD (123634506): phosphatidylinositol 4,5-bisphosphate 3-kinase catalytic subunit delta isoform [K00922; EC 2.7.1.153]
PLCG1 (123622735): 1-phosphatidylinositol 4,5-bisphosphate phosphodiesterase gamma-1 isoform X1 [K01116; EC 3.1.4.11]
FXYD2 (123641530): sodium/potassium-transporting ATPase subunit gamma isoform X1 [K01538]
ATP1A3 (123624054): sodium/potassium-transporting ATPase subunit alpha-3 isoform X1 [K01539; EC 7.2.2.13]
ATP1A1 (123635097): sodium/potassium-transporting ATPase subunit alpha-1 [K01539; EC 7.2.2.13]
123635182: sodium\/potassium-transporting ATPase subunit alpha-2 isoform X1 [K01539; EC 7.2.2.13]
123635183: sodium\/potassium-transporting ATPase subunit alpha-4 [K01539; EC 7.2.2.13]
ATP1B4 (123628796): protein ATP1B4 isoform X1 [K01540]
ATP1B3 (123630115): sodium/potassium-transporting ATPase subunit beta-3 [K01540]
ATP1B1 (123635337): sodium/potassium-transporting ATPase subunit beta-1 [K01540]
ATP1B2 (123650896): sodium/potassium-transporting ATPase subunit beta-2 [K01540]
DIO1 (123635626): type I iodothyronine deiodinase [K01562; EC 1.21.99.4]
CTNNB1 (123623521): catenin beta-1 [K02105]
BAD (123641429): bcl2-associated agonist of cell death isoform X1 [K02158]
NOTCH1 (123646691): Notch 1 [K02599]
123634187: phosphatidylinositol 3-kinase regulatory subunit gamma [K02649]
PIK3R2 (123639706): phosphatidylinositol 3-kinase regulatory subunit beta [K02649]
PIK3R1 (123648578): phosphatidylinositol 3-kinase regulatory subunit alpha isoform X1 [K02649]
PRKCA (123621118): protein kinase C alpha type isoform X1 [K02677; EC 2.7.11.13]
HRAS (123642937): GTPase HRas isoform X1 [K02833]
GSK3B (123630505): glycogen synthase kinase-3 beta isoform X1 [K03083; EC 2.7.11.26]
PRKACB (123635476): cAMP-dependent protein kinase catalytic subunit beta isoform X1 [K04345; EC 2.7.11.11]
PRKACA (123637748): cAMP-dependent protein kinase catalytic subunit alpha isoform X1 [K04345; EC 2.7.11.11]
RAF1 (123638125): RAF proto-oncogene serine/threonine-protein kinase isoform X1 [K04366; EC 2.7.11.1]
MAP2K1 (123631625): dual specificity mitogen-activated protein kinase kinase 1 [K04368; EC 2.7.12.2]
MAP2K2 (123633879): dual specificity mitogen-activated protein kinase kinase 2 [K04369; EC 2.7.12.2]
MAPK1 (123626228): mitogen-activated protein kinase 1 [K04371; EC 2.7.11.24]
MAPK3 (123632778): mitogen-activated protein kinase 3 isoform X1 [K04371; EC 2.7.11.24]
MYC (123644625): myc proto-oncogene protein [K04377]
CASP9 (123635958): caspase-9 isoform X1 [K04399; EC 3.4.22.62]
TP53 (123650900): cellular tumor antigen p53 [K04451]
AKT2 (123624322): RAC-beta serine/threonine-protein kinase isoform X1 [K04456; EC 2.7.11.1]
AKT3 (123627566): RAC-gamma serine/threonine-protein kinase isoform X1 [K04456; EC 2.7.11.1]
AKT1 (123643797): RAC-alpha serine/threonine-protein kinase [K04456; EC 2.7.11.1]
CREBBP (123632318): CREB-binding protein isoform X1 [K04498; EC 2.3.1.48]
EP300 (123640316): histone acetyltransferase p300 [K04498; EC 2.3.1.48]
CCND1 (123642799): G1/S-specific cyclin-D1 isoform X1 [K04503]
NCOR1 (123650565): nuclear receptor co-repressor 1 [K04650]
BMP4 (123649038): bone morphogenetic protein 4 isoform X1 [K04662]
THRA (123620857): thyroid hormone receptor alpha [K05547]
ACTB (123631525): actin, cytoplasmic 1 [K05692]
ACTG1 (123650686): actin, cytoplasmic 2 [K05692]
SRC (123622361): proto-oncogene tyrosine-protein kinase Src [K05704; EC 2.7.10.2]
SLC9A1 (123634341): sodium/hydrogen exchanger 1 [K05742]
PLN (123633210): cardiac phospholamban [K05852]
ATP2A3 (123620633): sarcoplasmic/endoplasmic reticulum calcium ATPase 3 isoform X1 [K05853; EC 7.2.2.10]
ATP2A2 (123626067): sarcoplasmic/endoplasmic reticulum calcium ATPase 2 isoform X1 [K05853; EC 7.2.2.10]
ATP2A1 (123632523): sarcoplasmic/endoplasmic reticulum calcium ATPase 1 [K05853; EC 7.2.2.10]
PLCD3 (123621046): 1-phosphatidylinositol 4,5-bisphosphate phosphodiesterase delta-3 isoform X1 [K05857; EC 3.1.4.11]
PLCD1 (123627239): 1-phosphatidylinositol 4,5-bisphosphate phosphodiesterase delta-1 isoform X1 [K05857; EC 3.1.4.11]
PLCD4 (123644007): 1-phosphatidylinositol 4,5-bisphosphate phosphodiesterase delta-4 isoform X1 [K05857; EC 3.1.4.11]
PLCB4 (123622057): 1-phosphatidylinositol 4,5-bisphosphate phosphodiesterase beta-4 isoform X1 [K05858; EC 3.1.4.11]
PLCB1 (123622065): 1-phosphatidylinositol 4,5-bisphosphate phosphodiesterase beta-1 isoform X1 [K05858; EC 3.1.4.11]
PLCB2 (123624366): 1-phosphatidylinositol 4,5-bisphosphate phosphodiesterase beta-2 isoform X1 [K05858; EC 3.1.4.11]
PLCB3 (123641430): 1-phosphatidylinositol 4,5-bisphosphate phosphodiesterase beta-3 isoform X1 [K05858; EC 3.1.4.11]
PLCG2 (123625473): 1-phosphatidylinositol 4,5-bisphosphate phosphodiesterase gamma-2 [K05859; EC 3.1.4.11]
PLCE1 (123650260): 1-phosphatidylinositol 4,5-bisphosphate phosphodiesterase epsilon-1 [K05860; EC 3.1.4.11]
PLCZ1 (123640691): 1-phosphatidylinositol 4,5-bisphosphate phosphodiesterase zeta-1 [K05861; EC 3.1.4.11]
KAT2A (123620951): histone acetyltransferase KAT2A [K06062; EC 2.3.1.48]
KAT2B (123628379): histone acetyltransferase KAT2B isoform X1 [K06062; EC 2.3.1.48]
123630240: histone deacetylase 1-like [K06067; EC 3.5.1.98]
HDAC2 (123633182): histone deacetylase 2 [K06067; EC 3.5.1.98]
123634666: LOW QUALITY PROTEIN: histone deacetylase 1-like [K06067; EC 3.5.1.98]
HDAC1 (123635833): histone deacetylase 1 [K06067; EC 3.5.1.98]
PDPK1 (123631504): 3-phosphoinositide-dependent protein kinase 1 [K06276; EC 2.7.11.1]
ITGAV (123643975): integrin alpha-V isoform X1 [K06487]
ITGB3 (123620572): integrin beta-3 isoform X1 [K06493]
123627975: E3 ubiquitin-protein ligase Mdm2-like [K06643; EC 2.3.2.27]
MDM2 (123639534): E3 ubiquitin-protein ligase Mdm2 isoform X1 [K06643; EC 2.3.2.27]
FOXO1 (123649234): forkhead box protein O1 [K07201]
MTOR (123634479): serine/threonine-protein kinase mTOR [K07203; EC 2.7.11.1]
TSC2 (123631484): tuberin isoform X1 [K07207]
RHEB (123647499): GTP-binding protein Rheb [K07208]
SLC2A1 (123634267): solute carrier family 2, facilitated glucose transporter member 1 [K07299]
DIO3 (123622899): thyroxine 5-deiodinase [K07754; EC 1.21.99.3]
KRAS (123639921): GTPase KRas [K07827]
NRAS (123635081): GTPase NRas [K07828]
SLC16A10 (123633168): monocarboxylate transporter 10 [K08187]
SLC16A2 (123628325): monocarboxylate transporter 8 [K08231]
HIF1A (123648307): hypoxia-inducible factor 1-alpha isoform X1 [K08268]
THRB (123628269): thyroid hormone receptor beta isoform X1 [K08362]
RXRA (123645800): retinoic acid receptor RXR-alpha isoform X1 [K08524]
RXRB (123631819): retinoic acid receptor RXR-beta isoform X1 [K08525]
RXRG (123634579): retinoic acid receptor RXR-gamma [K08526]
ESR1 (123633382): estrogen receptor isoform X1 [K08550]
SLCO1C1 (123640683): solute carrier organic anion transporter family member 1C1 isoform X1 [K08747]
NCOA1 (123636668): nuclear receptor coactivator 1 isoform X1 [K09101; EC 2.3.1.48]
GATA4 (123626543): transcription factor GATA-4 [K09183]
STAT1 (123643619): signal transducer and activator of transcription 1-alpha/beta [K11220]
NCOA2 (123645013): nuclear receptor coactivator 2 isoform X1 [K11255]
NCOA3 (123622298): nuclear receptor coactivator 3 isoform X1 [K11256; EC 2.3.1.48]
HDAC3 (123637903): histone deacetylase 3 [K11404; EC 3.5.1.98]
SIN3A (123624516): paired amphipathic helix protein Sin3a [K11644]
MED17 (123642213): mediator of RNA polymerase II transcription subunit 17 [K15133]
MED30 (123644725): mediator of RNA polymerase II transcription subunit 30 [K15143]
MED1 (123620828): mediator of RNA polymerase II transcription subunit 1 [K15144]
MED4 (123649334): mediator of RNA polymerase II transcription subunit 4 [K15146]
MED16 (123632539): mediator of RNA polymerase II transcription subunit 16 [K15159]
MED12 (123628743): mediator of RNA polymerase II transcription subunit 12 [K15162]
MED12L (123630185): mediator of RNA polymerase II transcription subunit 12 [K15162]
MED13 (123620399): mediator of RNA polymerase II transcription subunit 13 [K15164]
MED13L (123626160): mediator of RNA polymerase II transcription subunit 13 [K15164]
MED24 (123620854): mediator of RNA polymerase II transcription subunit 24 [K15167]
MED27 (123646572): mediator of RNA polymerase II transcription subunit 27 [K15170]
123620271: myosin heavy chain 6/7 [K17751]
MYH7 (123620275): myosin-7 [K17751]
RCAN1 (123630711): calcipressin-1 isoform X1 [K17901]
TBC1D4 (123649463): TBC1 domain family member 4 isoform X1 [K17902]
RCAN2 (123632913): calcipressin-2 [K17903]
DIO2 (123640208): LOW QUALITY PROTEIN: type II iodothyronine deiodinase [K17904; EC 1.21.99.4]
PFKFB2 (123627145): 6-phosphofructo-2-kinase/fructose-2, 6-bisphosphatase 2 isoform X1 [K19029; EC 2.7.1.105, 3.1.3.46]
PRKCB (123632490): protein kinase C beta type isoform X1 [K19662; EC 2.7.11.13]
PRKCG (123624654): LOW QUALITY PROTEIN: protein kinase C gamma type [K19663; EC 2.7.11.13]
NOTCH2 (123633857): Notch 2 [K20994]
NOTCH3 (123636831): Notch 3 [K20995]
NOTCH4 (123631785): Notch 4 [K20996]

This pathway is Thyroid hormone signaling pathway - Lemur catta (Ring-tailed lemur).
KEGG pathway lcat04919
Class: Organismal Systems > Endocrine system
